Organism: Desulfotomaculum nigrificans CO-1-SRB. Proteins placed by automatic annotation (unreviewed entries).

Sub-pathway: iminoaspartate from L-aspartate (oxidase route)
Step 1 of 1: L-aspartate oxidase (EC 1.4.3.16). Genes: Desca_0157 (F6B542)
  L-aspartate + O2 = iminosuccinate + H2O2 [RHEA:25876]

Sub-pathway: quinolinate from iminoaspartate
Step 1 of 1: quinolinate synthase (EC 2.5.1.72). Genes: nadA (Desca_0156, F6B541)
  iminosuccinate + dihydroxyacetone phosphate = quinolinate + phosphate + 2 H2O + H(+) [RHEA:25888]

Sub-pathway: nicotinate D-ribonucleotide from quinolinate
Step 1 of 1: nicotinate-nucleotide diphosphorylase (carboxylating) (EC 2.4.2.19). Genes: Desca_0158 (F6B543)
  nicotinate beta-D-ribonucleotide + CO2 + diphosphate = quinolinate + 5-phospho-alpha-D-ribose 1-diphosphate + 2 H(+) [RHEA:12733]

Sub-pathway: deamido-NAD(+) from nicotinate D-ribonucleotide
Step 1 of 1: nicotinate-nucleotide adenylyltransferase (EC 2.7.7.18). Genes: nadD (Desca_1903, F6B8Q4)
  nicotinate beta-D-ribonucleotide + ATP + H(+) = deamido-NAD(+) + diphosphate [RHEA:22860]

Sub-pathway: NAD(+) from deamido-NAD(+) (L-Gln route)
Step 1 of 1: NAD(+) synthase (glutamine-hydrolyzing) (EC 6.3.5.1). Genes: nadE (Desca_0526, F6B7P6)
  deamido-NAD(+) + L-glutamine + ATP + H2O = L-glutamate + AMP + diphosphate + NAD(+) + H(+) [RHEA:24384]

Sub-pathway: NAD(+) from deamido-NAD(+) (ammonia route)
Step 1 of 1: NAD(+) synthase (EC 6.3.1.5). Genes: nadE (Desca_1234, F6B439)
  deamido-NAD(+) + NH4(+) + ATP = AMP + diphosphate + NAD(+) + H(+) [RHEA:21188]

Pathway: NAD(+) biosynthesis (cofactor biosynthesis) in Desulfotomaculum nigrificans CO-1-SRB.
